Biotin biosynthesis in Paecilomyces variotii No. 5

Class: Cofactor biosynthesis. Proteins placed by automatic annotation (unreviewed entries).

Other members. Genes: PVAR5_0158 (V5FPS2), PVAR5_0157 (V5HQM6)
